pyruvate fermentation to (R)-acetoin II in Enterocloster clostridioformis
Subsystem of YL32 (AGStecher/OMM12-Resource), a genome-scale metabolic model of Enterocloster clostridioformis. It holds 7 reactions and 2 genes.

- H+ + 2 Pyruvate → CO2 + ALCTT in the cytosol. pyruvate:pyruvate acetaldehydetransferase (decarboxylating) (EC 2.2.1.6, 4.1.3.18), encoded by QQR02777_1 or QQR03117_1.
- ALCTT + TPP ⇌ Pyruvate + 2-Hydroxyethyl-ThPP in the cytosol. 2-Acetolactate pyruvate-lyase (carboxylating) (EC 2.2.1.6, 4.1.3.18), encoded by QQR02777_1 or QQR03117_1.
- H+ + Pyruvate + TPP → CO2 + 2-Hydroxyethyl-ThPP in the cytosol. pyruvate:thiamin diphosphate acetaldehydetransferase (decarboxylating) (EC 2.2.1.6, 4.1.3.18), encoded by QQR02777_1 or QQR03117_1.
- 2-Hydroxyethyl-ThPP + 2-Oxobutyrate ⇌ TPP + 2-Aceto-2-hydroxybutanoate in the cytosol. (S)-2-Aceto-2-hydroxybutanoate pyruvate-lyase (carboxylating) (EC 2.2.1.6, 4.1.3.18), encoded by QQR02777_1 or QQR03117_1.
- TPP + (2S)-2-hydroxy-2-methyl-3-oxobutanoate ⇌ Pyruvate + 2-Hydroxyethyl-ThPP in the cytosol. (S)-2-Acetolactate pyruvate-lyase (carboxylating) (EC 2.2.1.6, 4.1.3.18), encoded by QQR02777_1 or QQR03117_1.
- H+ + Pyruvate + 2-Oxobutyrate → CO2 + 2-Aceto-2-hydroxybutanoate in the cytosol. pyruvate:2-oxobutanoate acetaldehydetransferase (decarboxylating) (EC 2.2.1.6, 4.1.3.18), encoded by QQR02777_1 or QQR03117_1.
- H+ + 2 Pyruvate → CO2 + (2S)-2-hydroxy-2-methyl-3-oxobutanoate in the cytosol. pyruvate:pyruvate acetaldehydetransferase (decarboxylating) (EC 2.2.1.6, 4.1.3.18), encoded by QQR02777_1 or QQR03117_1.

Genes: QQR02777_1, QQR03117_1